MapMan bin: Vesicle trafficking > post-Golgi trafficking > target membrane fusion > membrane fusion complexes > R-type SNARE longin components > SEC22-group component
Species: Lolium perenne
Database: MapMan bin assignment (PLAZA 5.0)
Identifier: 22.3.5.1.5.3
Parent bin: Vesicle trafficking > post-Golgi trafficking > target membrane fusion > membrane fusion complexes > R-type SNARE longin components

Genes assigned to this bin (2):
- V3.Lp_chr3_0G6994
- V3.Lp_chr4_0G4026
